Pathway: Oxidative phosphorylation - Nocardia brasiliensis
KEGG pathway nbr00190
Organism: Nocardia brasiliensis (Prokaryotes > Bacteria > Actinomycetota > Nocardia)
The steps and any description are KEGG's general ones. This genome's genes are matched to them by orthology.
Class: Metabolism > Energy metabolism

Genes
  O3I_020735: NADH dehydrogenase subunit
  O3I_020730: NADH dehydrogenase subunit
  O3I_020725: NADH dehydrogenase subunit

Modules complete in this genome
  Succinate dehydrogenase, prokaryotes (M00149)
  Cytochrome bc1 complex respiratory unit (M00151)
  Cytochrome c oxidase, prokaryotes (M00155)
  F-type ATPase, prokaryotes and chloroplasts (M00157)
